# Amino sugar and nucleotide sugar metabolism - Methylophilus sp. TWE2
KEGG pathway meu00520
Organism: Methylophilus sp. TWE2 (Prokaryotes > Bacteria > Betaproteobacteria > Methylophilus)
Genes are placed on KEGG's reference pathway by orthology. The organism may not use every step.
Class: Metabolism > Glycan biosynthesis and metabolism

UDP-MurNAc biosynthesis, Fru-6P => UDP-MurNAc (module M00995, complete in this genome):
(1) D-Fructose 6-phosphate => D-Glucosamine 6-phosphate. L-Glutamine + D-Fructose 6-phosphate <=> L-Glutamate + D-Glucosamine 6-phosphate (R00768, EC 2.6.1.16). Catalysed by glutamine---fructose-6-phosphate transaminase (isomerizing): ACJ67_14380.
(2) D-Glucosamine 6-phosphate <=> alpha-D-Glucosamine 1-phosphate. alpha-D-Glucosamine 1-phosphate <=> D-Glucosamine 6-phosphate (R02060, EC 5.4.2.10). Catalysed by phosphoglucosamine mutase: glmM (ACJ67_09845).
(3) alpha-D-Glucosamine 1-phosphate => N-Acetyl-alpha-D-glucosamine 1-phosphate. Acetyl-CoA + alpha-D-Glucosamine 1-phosphate <=> CoA + N-Acetyl-alpha-D-glucosamine 1-phosphate (R05332, EC 2.3.1.157). Catalysed by bifunctional UDP-N-acetylglucosamine pyrophosphorylase / glucosamine-1-phosphate N-acetyltransferase: glmU (ACJ67_14385).
(4) N-Acetyl-alpha-D-glucosamine 1-phosphate => UDP-N-acetyl-alpha-D-glucosamine. UTP + N-Acetyl-alpha-D-glucosamine 1-phosphate <=> Diphosphate + UDP-N-acetyl-alpha-D-glucosamine (R00416, EC 2.7.7.23). Catalysed by bifunctional UDP-N-acetylglucosamine pyrophosphorylase / glucosamine-1-phosphate N-acetyltransferase: glmU.
(5) UDP-N-acetyl-alpha-D-glucosamine => UDP-N-acetyl-3-(1-carboxyvinyl)-D-glucosamine. Phosphoenolpyruvate + UDP-N-acetyl-alpha-D-glucosamine <=> UDP-N-acetyl-3-(1-carboxyvinyl)-D-glucosamine + Orthophosphate (R00660, EC 2.5.1.7). Catalysed by UDP-N-acetylglucosamine 1-carboxyvinyltransferase: ACJ67_02400.
(6) UDP-N-acetyl-3-(1-carboxyvinyl)-D-glucosamine => UDP-N-acetylmuramate. UDP-N-acetylmuramate + NAD+ <=> UDP-N-acetyl-3-(1-carboxyvinyl)-D-glucosamine + NADH + H+ (R03191, EC 1.3.1.98). Catalysed by UDP-N-acetylmuramate dehydrogenase: ACJ67_12500. Alternatively: UDP-N-acetylmuramate + NADP+ <=> UDP-N-acetyl-3-(1-carboxyvinyl)-D-glucosamine + NADPH + H+ (R03192, EC 1.3.1.98). Catalysed by UDP-N-acetylmuramate dehydrogenase: ACJ67_12500.

UDP-MurNAc biosynthesis, anhMurNAc => UDP-MurNAc (module M00996, complete in this genome):
(1) 1,6-Anhydro-N-acetyl-beta-muramate => N-Acetylmuramic acid 6-phosphate. ATP + 1,6-Anhydro-N-acetyl-beta-muramate + H2O <=> ADP + N-Acetylmuramic acid 6-phosphate (R12755, EC 2.7.1.170). Catalysed by anhydro-N-acetylmuramic acid kinase: ACJ67_13325.
(2) N-Acetylmuramic acid 6-phosphate => N-Acetylmuramate. N-Acetylmuramic acid 6-phosphate + H2O <=> N-Acetylmuramate + Orthophosphate (R11785, EC 3.1.3.105). Catalysed by N-acetyl-D-muramate 6-phosphate phosphatase: ACJ67_07125.
(3) N-Acetylmuramate => N-Acetylmuramic acid alpha-1-phosphate. N-Acetylmuramate + ATP <=> N-Acetylmuramic acid alpha-1-phosphate + ADP (R11024, EC 2.7.1.221). Catalysed by N-acetylmuramate 1-kinase: ACJ67_10100.
(4) N-Acetylmuramic acid alpha-1-phosphate => UDP-N-acetylmuramate. N-Acetylmuramic acid alpha-1-phosphate + UTP <=> UDP-N-acetylmuramate + Diphosphate (R11025, EC 2.7.7.99). Catalysed by N-acetyl-alpha-D-muramate 1-phosphate uridylyltransferase: ACJ67_10095.

UDP-Glc biosynthesis, Glc => UDP-Glc (module M00549, complete in this genome):
(1) alpha-D-Glucose => alpha-D-Glucose 6-phosphate. ATP + alpha-D-Glucose <=> ADP + alpha-D-Glucose 6-phosphate (R01786, EC 2.7.1.2). Catalysed by glucokinase: ACJ67_07190.
(2) alpha-D-Glucose 6-phosphate <=> D-Glucose 1-phosphate. D-Glucose 1-phosphate <=> alpha-D-Glucose 6-phosphate (R00959, EC 5.4.2.2). Catalysed by phosphoglucomutase: ACJ67_10680; phosphomannomutase / phosphoglucomutase: ACJ67_10660.
(3) D-Glucose 1-phosphate <=> UDP-glucose. UTP + D-Glucose 1-phosphate <=> Diphosphate + UDP-glucose (R00289, EC 2.7.7.9). Catalysed by UTP--glucose-1-phosphate uridylyltransferase: ACJ67_06490; UTP---glucose-1-phosphate uridylyltransferase: ACJ67_11440.

Further reactions:
* D-Mannose 6-phosphate <=> D-Mannose 1-phosphate (R01818, EC 5.4.2.8). Catalysed by phosphomannomutase / phosphoglucomutase: ACJ67_10660.
* N-Acetyl-D-glucosamine => N-Acetyl-alpha-D-glucosamine 1-phosphate. N-Acetyl-D-glucosamine + ATP <=> N-Acetyl-alpha-D-glucosamine 1-phosphate + ADP (R08968, EC 2.7.1.162, 2.7.1.-). Catalysed by N-acetylmuramate 1-kinase: ACJ67_10100.
* Chitobiose => N-Acetyl-D-glucosamine. Chitobiose + H2O <=> 2 N-Acetyl-D-glucosamine (R00022, EC 3.2.1.52). Catalysed by beta-N-acetylhexosaminidase: ACJ67_05330.
* alpha-D-Glucose 6-phosphate <=> beta-D-Fructose 6-phosphate (R02740, EC 5.3.1.9). Catalysed by glucose-6-phosphate isomerase: pgi (ACJ67_07165).
* alpha-D-Glucose 6-phosphate <=> D-Fructose 6-phosphate (R13199, EC 5.3.1.9). Catalysed by glucose-6-phosphate isomerase: pgi.
* D-Glucose 1-phosphate <=> ADP-glucose. ATP + D-Glucose 1-phosphate <=> Diphosphate + ADP-glucose (R00948, EC 2.7.7.27). Catalysed by glucose-1-phosphate adenylyltransferase: glgC (ACJ67_07175).
* D-Glucose 1-phosphate => dTDP-glucose. dTTP + D-Glucose 1-phosphate <=> Diphosphate + dTDP-glucose (R02328, EC 2.7.7.24). Catalysed by glucose-1-phosphate thymidylyltransferase: ACJ67_08040.
* D-Mannose => D-Mannose 6-phosphate. Protein N(pi)-phospho-L-histidine + D-Mannose <=> Protein histidine + D-Mannose 6-phosphate (R02630, EC 2.7.1.191). Catalysed by mannose PTS system EIIA component: ACJ67_01115.
* D-Fructose => D-Fructose 6-phosphate. ATP + D-Fructose <=> ADP + D-Fructose 6-phosphate (R00760, EC 2.7.1.4). Catalysed by fructokinase: ACJ67_13620.

Modules complete in this genome:
* UDP-Glc biosynthesis, Glc => UDP-Glc (M00549)
* UDP-GlcNAc biosynthesis, prokaryotes, Fru-6P => UDP-GlcNAc (M00909)
* UDP-MurNAc biosynthesis, Fru-6P => UDP-MurNAc (M00995)
* UDP-MurNAc biosynthesis, anhMurNAc => UDP-MurNAc (M00996)
